One subsystem of EMBL GEMs Jiangella alkaliphila DSM 45079, a genome-scale metabolic model of Jiangella alkaliphila DSM 45079: 16 reactions and 9 genes.
The model file names no subsystems; reactions are grouped by the subsystem or pathway that their identifiers have in BiGG, VMH, KEGG or MetaCyc, so a group may be only a fragment of its pathway.

- L-Homoserine + Succinyl-CoA -> CoA + O-Succinyl-L-homoserine in the cytosol. Homoserine O-succinyltransferase (EC 2.3.1.46), no gene assigned.
- L-Cysteine + O-Succinyl-L-homoserine -> L-Cystathionine + H+ + Succinate in the cytosol. O-succinylhomoserine lyase (L-cysteine) (EC 2.5.1.48), encoded by WP_046771303.1.
- L-Cystathionine + H2O -> 2-Oxobutanoate + L-Cysteine + Ammonium in the cytosol. Cystathionine g lyase (EC 4.4.1.1), encoded by WP_046771303.1.
- Hydrogen sulfide + O-Succinyl-L-homoserine -> H+ + L-Homocysteine + Succinate in the cytosol. O-succinylhomoserine lyase (H2S) (EC 2.5.1.48), encoded by WP_046771303.1.
- S-Adenosyl-L-homocysteine + H2O <-> Adenosine + L-Homocysteine in the cytosol. Adenosylhomocysteinase (EC 3.3.1.1), encoded by WP_046771472.1.
- L-Homocysteine + L-Serine -> L-Cystathionine + H2O in the cytosol. Cystathionine beta synthase (EC 4.2.1.22), encoded by WP_046768535.1.
- S-Adenosyl-L-methionine + L-Homocysteine -> S-Adenosyl-L-homocysteine + H+ + L-Methionine in the cytosol. Homocysteine S-methyltransferase (EC 2.1.1.10), encoded by WP_046768265.1.
- S-Adenosyl-L-homocysteine + H2O -> Adenine + S-Ribosyl-L-homocysteine in the cytosol. S-adenosylhomocysteine nucleosidase (EC 3.2.2.9), encoded by WP_046769547.1.
- S-Adenosyl-L-methionine + Cytosine <-> S-Adenosyl-L-homocysteine + H+ + 5-Methylcytosine in the cytosol. Cytosine 5 methyltransferase (EC 2.1.1.37), no gene assigned.
- ATP + H2O + L-Methionine -> S-Adenosyl-L-methionine + Phosphate + Diphosphate in the cytosol. Methionine adenosyltransferase (EC 2.5.1.6), encoded by WP_046771784.1.
- Hydrogen peroxide + L-Methionine -> H2O + L-Methionine Sulfoxide in the cytosol. Methionine oxidation (spontaneous), spontaneous (no gene).
- L-Methionine Sulfoxide + Reduced thioredoxin -> H2O + L-Methionine + Oxidized thioredoxin in the cytosol. L-methionine-S-oxide reductase (EC 1.8.4.14), encoded by WP_046770800.1.
- Hydrogen peroxide + L-Methionine -> H2O + L-methionine-R-sulfoxide in the cytosol. Methionine oxidation 2 (spontaneous), spontaneous (no gene).
- L-methionine-R-sulfoxide + Reduced thioredoxin -> H2O + L-Methionine + Oxidized thioredoxin in the cytosol. L-methionine-R-sulfoxide reductase (EC 1.8.4.14), encoded by WP_046770054.1.
- 5-Methyltetrahydrofolate + L-Homocysteine -> H+ + L-Methionine + 5,6,7,8-Tetrahydrofolate in the cytosol. Methionine synthase (EC 2.1.1.13), encoded by WP_046768573.1.
- H2O + O-Succinyl-L-homoserine -> 2-Oxobutanoate + H+ + Ammonium + Succinate in the cytosol. O succinylhomoserine lyase  elimination   reversible (EC 4.2.99.9), encoded by WP_046771303.1.

Genes: WP_046771472.1, WP_046769547.1, WP_046771303.1, WP_046768535.1, WP_046768265.1, WP_046771784.1, WP_046768573.1, WP_046770800.1, WP_046770054.1

Subsystem: Methionine Metabolism